L-arabinose degradation via L-ribulose in Larkinella humicola

Class: Carbohydrate degradation. Proteins placed by automatic annotation (unreviewed entries).

Sub-pathway: D-xylulose 5-phosphate from L-arabinose (bacterial route)
Step 1 of 3: L-arabinose isomerase (EC 5.3.1.4). Genes: araA (F0P93_28555, A0A5N1JBI5)
  beta-L-arabinopyranose = L-ribulose [RHEA:14821]
Step 2 of 3: ribulokinase (EC 2.7.1.16). Genes: araB (F0P93_28545, A0A5N1J689)
  D-ribulose + ATP = D-ribulose 5-phosphate + ADP + H(+) [RHEA:17601]
  L-ribulose + ATP = L-ribulose 5-phosphate + ADP + H(+) [RHEA:22072]
